MapMan bin: Secondary metabolism > terpenoids > mevalonate pathway > acetyl-CoA C-acyltransferase
Species: Durio zibethinus
Database: MapMan bin assignment (PLAZA 5.0)
Identifier: 9.1.1.1
Parent bin: Secondary metabolism > terpenoids > mevalonate pathway

Genes assigned to this bin (2):
- Duzib138G0702
- Duzib235G1548
